Purine nucleoside salvage in Amycolatopsis vastitatis

Class: Purine metabolism. Proteins placed by automatic annotation (unreviewed entries).

Member: purine-nucleoside phosphorylase (EC 2.4.2.1). Genes: CF165_18700 (A0A229T6T3)
  a purine 2'-deoxy-D-ribonucleoside + phosphate = a purine nucleobase + 2-deoxy-alpha-D-ribose 1-phosphate [RHEA:36431]
